A KEGG organism pathway
Organism: Barrientosiimonas endolithica (Prokaryotes > Bacteria > Actinomycetota > Barrientosiimonas)
Projected from a reference pathway through KEGG orthologs, so not all of it need apply to this organism.

Reaction sequence 1 (genes listed for only part of it)
(1) Phosphoenolpyruvate + D-Erythrose 4-phosphate => 2-Dehydro-3-deoxy-D-arabino-heptonate 7-phosphate. Phosphoenolpyruvate + D-Erythrose 4-phosphate + H2O <=> 2-Dehydro-3-deoxy-D-arabino-heptonate 7-phosphate + Orthophosphate (R01826, EC 2.5.1.54). Catalysed by 3-deoxy-7-phosphoheptulonate synthase: GCM100_14250.
(2) 2-Dehydro-3-deoxy-D-arabino-heptonate 7-phosphate => 3-Dehydroquinate. 2-Dehydro-3-deoxy-D-arabino-heptonate 7-phosphate <=> 3-Dehydroquinate + Orthophosphate (R03083, EC 4.2.3.4). Catalysed by 3-dehydroquinate synthase: aroB (GCM100_19470).
(3) 3-Dehydroquinate <=> 3-Dehydroshikimate. 3-Dehydroquinate <=> 3-Dehydroshikimate + H2O (R03084, EC 4.2.1.10). Catalysed by 3-dehydroquinate dehydratase II: aroQ (GCM100_00370).
(4) 3-Dehydroshikimate <=> Shikimate. Reaction R02413. No gene is listed for this step.
(5) Shikimate => Shikimate 3-phosphate. ATP + Shikimate <=> ADP + Shikimate 3-phosphate (R02412, EC 2.7.1.71). Catalysed by shikimate kinase: aroK (GCM100_19480).
(6) Shikimate 3-phosphate <=> 5-O-(1-Carboxyvinyl)-3-phosphoshikimate. Phosphoenolpyruvate + Shikimate 3-phosphate <=> Orthophosphate + 5-O-(1-Carboxyvinyl)-3-phosphoshikimate (R03460, EC 2.5.1.19). Catalysed by 3-phosphoshikimate 1-carboxyvinyltransferase: GCM100_08400.
(7) 5-O-(1-Carboxyvinyl)-3-phosphoshikimate => Chorismate. 5-O-(1-Carboxyvinyl)-3-phosphoshikimate <=> Chorismate + Orthophosphate (R01714, EC 4.2.3.5). Catalysed by chorismate synthase: aroC (GCM100_19490).

Reaction sequence 2
(1) Chorismate <=> Prephenate (R01715, EC 5.4.99.5). Catalysed by chorismate mutase: GCM100_32250.
(2) Prephenate => Phenylpyruvate. Prephenate <=> Phenylpyruvate + H2O + CO2 (R01373, EC 4.2.1.51, 4.2.1.91). Catalysed by cyclohexadienyl dehydratase: GCM100_07190; prephenate dehydratase: GCM100_37680.
(3) Phenylpyruvate <=> L-Phenylalanine. L-Phenylalanine + 2-Oxoglutarate <=> Phenylpyruvate + L-Glutamate (R00694, EC 2.6.1.9). Catalysed by histidinol-phosphate aminotransferase: GCM100_00250, hisC (GCM100_20330), GCM100_38580.

Further reactions
  Chorismate => Anthranilate. Chorismate + Ammonia <=> Anthranilate + Pyruvate + H2O (R00985, EC 4.1.3.27). Catalysed by anthranilate synthase component I: GCM100_18980.
  Chorismate => Anthranilate. Chorismate + L-Glutamine <=> Anthranilate + Pyruvate + L-Glutamate (R00986, EC 4.1.3.27). Catalysed by anthranilate synthase component I: GCM100_18980.
  Anthranilate <=> N-(5-Phospho-D-ribosyl)anthranilate. N-(5-Phospho-D-ribosyl)anthranilate + Diphosphate <=> Anthranilate + 5-Phospho-alpha-D-ribose 1-diphosphate (R01073, EC 2.4.2.18). Catalysed by anthranilate phosphoribosyltransferase: trpD1 (GCM100_14060).
  1-(2-Carboxyphenylamino)-1-deoxy-D-ribulose 5-phosphate <=> Indoleglycerol phosphate. 1-(2-Carboxyphenylamino)-1-deoxy-D-ribulose 5-phosphate <=> Indoleglycerol phosphate + CO2 + H2O (R03508, EC 4.1.1.48). Catalysed by indole-3-glycerol phosphate synthase: GCM100_18940.
  Indoleglycerol phosphate <=> L-Tryptophan. L-Serine + Indoleglycerol phosphate <=> L-Tryptophan + D-Glyceraldehyde 3-phosphate + H2O (R02722, EC 4.2.1.20). Catalysed by tryptophan synthase alpha chain: trpA (GCM100_18910); tryptophan synthase beta chain: GCM100_18930.
  3-(4-Hydroxyphenyl)pyruvate <=> L-Tyrosine. L-Tyrosine + 2-Oxoglutarate <=> 3-(4-Hydroxyphenyl)pyruvate + L-Glutamate (R00734, EC 2.6.1.9). Catalysed by histidinol-phosphate aminotransferase: GCM100_00250, hisC, GCM100_38580.
  L-Arogenate => L-Phenylalanine. L-Arogenate <=> L-Phenylalanine + H2O + CO2 (R00691, EC 4.2.1.51, 4.2.1.91). Catalysed by cyclohexadienyl dehydratase: GCM100_07190; prephenate dehydratase: GCM100_37680.
  Indoleglycerol phosphate <=> Indole. Indoleglycerol phosphate <=> Indole + D-Glyceraldehyde 3-phosphate (R02340, EC 4.2.1.20). Catalysed by tryptophan synthase alpha chain: trpA; tryptophan synthase beta chain: GCM100_18930.
  Indole => L-Tryptophan. L-Serine + Indole <=> L-Tryptophan + H2O (R00674, EC 4.2.1.20). Catalysed by tryptophan synthase alpha chain: trpA; tryptophan synthase beta chain: GCM100_18930.

The pathway described above: Phenylalanine, tyrosine and tryptophan biosynthesis - Barrientosiimonas endolithica
KEGG pathway bei00400
Class: Metabolism > Amino acid metabolism
